Organism: Ananas comosus
Source: MapMan bin assignment (PLAZA 5.0)

Genes assigned to this bin (6):
- LOC109724044 (membrane steroid-binding protein 2-like)
- LOC109714156 (membrane steroid-binding protein 2-like)
- LOC109709712 (membrane steroid-binding protein 2-like)
- LOC109725984 (probable steroid-binding protein 3)
- LOC109708229 (membrane steroid-binding protein 2-like)
- LOC109718601 (membrane-associated progesterone-binding protein 4)

MapMan bin: Cell wall organisation > lignin > monolignol biosynthesis > Cyt-P450 hydroxylase scaffold protein (MSBP)
Identifier: 21.6.1.9
Parent bin: Cell wall organisation > lignin > monolignol biosynthesis
